Organism: Arabidopsis lyrata
Source: PlantRegMap
Method: promoter scan with the factor's binding motif, no further support

Genes with the motif in their promoter (258):
487522, 900358, 917027, 482892, 474364, 470153, 908054, 475064, 471531, 496913, 478870, 471466, 922926, 898756, 926613, 908477, 916001, 320701, 486706, 927998, 941943, 497180, 346793, 342768, 492011,
921459, 485388, 927762, 940065, 907518, 901608, 493913, 482590, 936648, 949618, 482458, 899275, 485469, 934685, 887642, 946756, 470518, 926722, 323127, 315184, 337408, 921894, 920496, 495495, 913646,
470476, 328538, 924834, 921990, 932731, 343200, 472619, 480077, 494458, 950024, 952342, 942299, 484593, 470141, 481432, 915861, 358465, 494387, 488622, 909412, 474007, 320337, 489751, 486913, 941037,
916881, 470872, 901275, 477628, 477902, 322062, 923674, 488005, 470766, 321210, 931537, 487437, 471223, 934788, 333502, 489255, 470147, 495302, 356397, 919860, 311310, 313103, 482004, 948401, 915860,
494871, 476637, 316712, 946907, 926146, 497178, 478817, 478302, 951618, 497529, 925286, 477875, 939042, 936468, 929422, 481490, 329810, 951297, 915596, 354618, 905489, 491122, 907223, 490836, 475988,
942763, 495086, 359284, 485262, 472569, 494121, 471076, 918764, 890781, 920318, 482248, 917207, 481107, 926439, 488801, 471615, 313884, 490724, 931036, 936616, 489930, 489939, 471354, 474572, 944190,
480417, 358254, 338653, 485679, 949967, 317081, 950998, 949811, 912175, 892043, 470488, 889827, 943087, 949209, 912263, 939531, 934969, 472829, 356451, 359646, 888595, 904347, 487278, 482483, 923932,
933672, 479552, 909813, 494028, 490606, 479252, 934248, 489650, 901363, 484821, 936798, 322445, 331280, 476952, 320248, 470515, 486598, 908883, 901838, 471189, 934247, 476302, 926704, 487299, 934600,
470629, 475428, 918141, 478241, 487908, 494545, 952468, 941961, 952533, 925833, 923419, 478729, 948474, 478479, 917747, 328819, 476499, 481850, 491306, 923615, 318695, 470516, 491759, 949660, 902874,
948877, 951089, 487172, 479173, 921469, 317863, 491725, 948509, 489300, 916396, 925957, 902862, 941349, 912174, 915732, 495551, 484673, 926536, 492931, 476726, 896655, 496169, 940546, 473078, 488330,
939666, 480427, 925249, 906076, 922139, 311290, 912316, 327645

Regulon: 927652 targets
